Purine nucleoside salvage in Betta splendens

Class: Purine metabolism. Proteins placed by automatic annotation (unreviewed entries).

Member: purine-nucleoside phosphorylase (EC 2.4.2.1). Genes: LOC114844958 (A0A6P7L1K3), pnp6 (A0A6P7MQA1)
  guanosine + phosphate = alpha-D-ribose 1-phosphate + guanine [RHEA:13233]
  inosine + phosphate = alpha-D-ribose 1-phosphate + hypoxanthine [RHEA:27646]
  2'-deoxyguanosine + phosphate = 2-deoxy-alpha-D-ribose 1-phosphate + guanine [RHEA:27738]
  2'-deoxyinosine + phosphate = 2-deoxy-alpha-D-ribose 1-phosphate + hypoxanthine [RHEA:27750]
Member: purine-nucleoside phosphorylase (EC 2.4.2.1). Genes: pnp5a (A0A6P7L1L2), LOC114855330 (A0A6P7MHK3)
  guanosine + phosphate = alpha-D-ribose 1-phosphate + guanine [RHEA:13233]
  inosine + phosphate = alpha-D-ribose 1-phosphate + hypoxanthine [RHEA:27646]
  2'-deoxyinosine + phosphate = 2-deoxy-alpha-D-ribose 1-phosphate + hypoxanthine [RHEA:27750]
  2'-deoxyguanosine + phosphate = 2-deoxy-alpha-D-ribose 1-phosphate + guanine [RHEA:27738]
Member: purine-nucleoside phosphorylase (EC 2.4.2.1). Genes: pnp4b (A0A8M1H2G3)
  inosine + phosphate = alpha-D-ribose 1-phosphate + hypoxanthine [RHEA:27646]
  guanosine + phosphate = alpha-D-ribose 1-phosphate + guanine [RHEA:13233]
  2'-deoxyguanosine + phosphate = 2-deoxy-alpha-D-ribose 1-phosphate + guanine [RHEA:27738]
  2'-deoxyinosine + phosphate = 2-deoxy-alpha-D-ribose 1-phosphate + hypoxanthine [RHEA:27750]
Member: purine-nucleoside phosphorylase (EC 2.4.2.1). Genes: pnp4b (A0A6P7KRA3)
  inosine + phosphate = alpha-D-ribose 1-phosphate + hypoxanthine [RHEA:27646]
  guanosine + phosphate = alpha-D-ribose 1-phosphate + guanine [RHEA:13233]
  2'-deoxyinosine + phosphate = 2-deoxy-alpha-D-ribose 1-phosphate + hypoxanthine [RHEA:27750]
  2'-deoxyguanosine + phosphate = 2-deoxy-alpha-D-ribose 1-phosphate + guanine [RHEA:27738]
